Pathway: Alanine, aspartate and glutamate metabolism - Kovacikia minuta
KEGG pathway kov00250
Organism: Kovacikia minuta (Prokaryotes > Bacteria > Cyanobacteriota > Kovacikia)
Projected from a reference pathway through KEGG orthologs, so not all of it need apply to this organism.
Class: Metabolism > Amino acid metabolism

## Reactions
  Succinate semialdehyde => Succinate. Succinate semialdehyde + NAD+ + H2O <=> Succinate + NADH + H+ (R00713, EC 1.2.1.16). Catalysed by succinate-semialdehyde dehydrogenase / glutarate-semialdehyde dehydrogenase: K9N68_08145.
  Succinate semialdehyde => Succinate. Succinate semialdehyde + NADP+ + H2O <=> Succinate + NADPH + H+ (R00714, EC 1.2.1.16, 1.2.1.79). Catalysed by succinate-semialdehyde dehydrogenase / glutarate-semialdehyde dehydrogenase: K9N68_08145.
  L-Glutamate <=> Ammonia + 2-Oxoglutarate. L-Glutamate + NADP+ + H2O <=> 2-Oxoglutarate + Ammonia + NADPH + H+ (R00248, EC 1.4.1.13, 1.4.1.4). Catalysed by glutamate dehydrogenase (NADP+): K9N68_11655; glutamate synthase (NADPH) small chain: gltD (K9N68_24825).
  L-Glutamine + 2-Oxoglutarate => L-Glutamate. 2 L-Glutamate + NADP+ <=> L-Glutamine + 2-Oxoglutarate + NADPH + H+ (R00114, EC 1.4.1.13). Catalysed by glutamate synthase (NADPH) small chain: gltD.
  L-Glutamate => L-Glutamine. ATP + L-Glutamate + Ammonia <=> ADP + Orthophosphate + L-Glutamine (R00253, EC 6.3.1.2). Catalysed by glutamine synthetase: glnT (K9N68_02240), glnA (K9N68_09360), glnT (K9N68_09875), K9N68_24965.
  L-Glutamine => Ammonia + L-Glutamate. L-Glutamine + H2O <=> L-Glutamate + Ammonia (R00256, EC 3.5.1.2, 6.3.5.5). Catalysed by glutaminase: glsA (K9N68_01970), glsA (K9N68_17080); carbamoyl-phosphate synthase small subunit: carA (K9N68_11145); phosphoribosylformylglycinamidine synthase subunit PurQ / glutaminase: purQ (K9N68_19310).
  L-Glutamine => Carbamoyl phosphate. 2 ATP + L-Glutamine + HCO3- + H2O <=> 2 ADP + Orthophosphate + L-Glutamate + Carbamoyl phosphate (R00575, EC 6.3.5.5). Catalysed by carbamoyl-phosphate synthase small subunit: carA.
  L-Glutamine => D-Glucosamine 6-phosphate. L-Glutamine + D-Fructose 6-phosphate <=> L-Glutamate + D-Glucosamine 6-phosphate (R00768, EC 2.6.1.16). Catalysed by glutamine---fructose-6-phosphate transaminase (isomerizing): glmS (K9N68_18070).
  Pyruvate => L-Alanine. L-Alanine + NAD+ + H2O <=> Pyruvate + Ammonia + NADH + H+ (R00396, EC 1.4.1.1). Catalysed by alanine dehydrogenase: ald (K9N68_09065).
  L-Alanine => Pyruvate. L-Alanine + Glyoxylate <=> Pyruvate + Glycine (R00369, EC 2.6.1.44). Catalysed by alanine-glyoxylate transaminase / serine-glyoxylate transaminase / serine-pyruvate transaminase: K9N68_25645.
  L-Aspartate <=> Oxaloacetate. L-Aspartate + 2-Oxoglutarate <=> Oxaloacetate + L-Glutamate (R00355, EC 2.6.1.1). Catalysed by aspartate aminotransferase: K9N68_24835.
  L-Aspartate => Oxaloacetate. L-Aspartate + H2O + Oxygen <=> Oxaloacetate + Ammonia + Hydrogen peroxide (R00357, EC 1.4.3.16). Catalysed by L-aspartate oxidase: nadB (K9N68_26960).
  L-Asparagine => L-Aspartate. L-Asparagine + H2O <=> L-Aspartate + Ammonia (R00485, EC 3.5.1.1). Catalysed by L-asparaginase: K9N68_19450; L-asparaginase / beta-aspartyl-peptidase: K9N68_14185.
  L-Aspartate <=> L-Asparagine. ATP + L-Aspartate + L-Glutamine + H2O <=> AMP + Diphosphate + L-Asparagine + L-Glutamate (R00578, EC 6.3.5.4). Catalysed by asparagine synthase (glutamine-hydrolysing): K9N68_07905.
  L-Aspartate => N6-(1,2-Dicarboxyethyl)-AMP. GTP + IMP + L-Aspartate <=> GDP + Orthophosphate + N6-(1,2-Dicarboxyethyl)-AMP (R01135, EC 6.3.4.4). Catalysed by adenylosuccinate synthase: K9N68_33620.
  N6-(1,2-Dicarboxyethyl)-AMP => Fumarate. N6-(1,2-Dicarboxyethyl)-AMP <=> Fumarate + AMP (R01083, EC 4.3.2.2). Catalysed by adenylosuccinate lyase: purB (K9N68_27420).
  L-Aspartate => N-Carbamoyl-L-aspartate. Carbamoyl phosphate + L-Aspartate <=> Orthophosphate + N-Carbamoyl-L-aspartate (R01397, EC 2.1.3.2). Catalysed by aspartate carbamoyltransferase catalytic subunit: K9N68_14630.
  N-(L-Arginino)succinate => Fumarate. N-(L-Arginino)succinate <=> Fumarate + L-Arginine (R01086, EC 4.3.2.1). Catalysed by argininosuccinate lyase: argH (K9N68_08220).
